Phytohormone action > brassinosteroid > biosynthesis > 3-epi-6-deoxocathasterone 23-monooxygenase
Sequoiadendron giganteum, MapMan bin assignment (PLAZA 5.0)

Identifier: 11.3.1.4
Parent bin: Phytohormone action > brassinosteroid > biosynthesis

Genes assigned to this bin (2):
- SEGI_20645
- SEGI_30583
